MapMan bin: Lipid metabolism > fatty acid biosynthesis > acetyl-CoA carboxylation > polymeric acetyl-CoA carboxylase complex > BC-BCCP-BADC subcomplex > biotin carboxyl carrier subunit (BCCP)
Species: Lupinus albus
Database: MapMan bin assignment (PLAZA 5.0)
Identifier: 5.1.3.2.3.2
Parent bin: Lipid metabolism > fatty acid biosynthesis > acetyl-CoA carboxylation > polymeric acetyl-CoA carboxylase complex > BC-BCCP-BADC subcomplex

Genes assigned to this bin (3):
- Lalb_Chr01g0020561
- Lalb_Chr06g0175011
- Lalb_Chr21g0318391
